# Protein biosynthesis > ribosome biogenesis > large ribosomal subunit (LSU) > LSU processome > 60S ribosomal subunit cytoplasmic maturation

Organism: Medicago truncatula
Source: MapMan bin assignment (PLAZA 5.0)

Protein biosynthesis > ribosome biogenesis > large ribosomal subunit (LSU) > LSU processome > 60S ribosomal subunit cytoplasmic maturation > ribosome assembly GTPase (LSG1) (1):
Medtr4g050490

Protein biosynthesis > ribosome biogenesis > large ribosomal subunit (LSU) > LSU processome > 60S ribosomal subunit cytoplasmic maturation > maturation factor (REIL) (3):
Medtr1g009770, Medtr1g047010, Medtr5g061270

Protein biosynthesis > ribosome biogenesis > large ribosomal subunit (LSU) > LSU processome > 60S ribosomal subunit cytoplasmic maturation > maturation factor (NSA2) (2):
- Medtr3g088865
- Medtr0508s0010

Protein biosynthesis > ribosome biogenesis > large ribosomal subunit (LSU) > LSU processome > 60S ribosomal subunit cytoplasmic maturation > elongation-factor-like regulatory GTPase (Efl1) (1):
Medtr4g119340

Protein biosynthesis > ribosome biogenesis > large ribosomal subunit (LSU) > LSU processome > 60S ribosomal subunit cytoplasmic maturation > maturation factor (Sdo1) (1):
Medtr6g085170

Protein biosynthesis > ribosome biogenesis > large ribosomal subunit (LSU) > LSU processome > 60S ribosomal subunit cytoplasmic maturation > maturation factor (OLI2) (1):
- Medtr3g460700

Protein biosynthesis > ribosome biogenesis > large ribosomal subunit (LSU) > LSU processome > 60S ribosomal subunit cytoplasmic maturation > maturation factor (GDP1) (1):
Medtr8g098940

Protein biosynthesis > ribosome biogenesis > large ribosomal subunit (LSU) > LSU processome > 60S ribosomal subunit cytoplasmic maturation > ribosome assembly factor (eIF6) (3):
- Medtr1g077160
- Medtr4g020470
- Medtr6g065670

Identifier: 17.1.2.2.3
Parent bin: Protein biosynthesis > ribosome biogenesis > large ribosomal subunit (LSU) > LSU processome
Child terms with annotated genes: Protein biosynthesis > ribosome biogenesis > large ribosomal subunit (LSU) > LSU processome > 60S ribosomal subunit cytoplasmic maturation > ribosome assembly GTPase (LSG1) (1); Protein biosynthesis > ribosome biogenesis > large ribosomal subunit (LSU) > LSU processome > 60S ribosomal subunit cytoplasmic maturation > maturation factor (REIL) (3); Protein biosynthesis > ribosome biogenesis > large ribosomal subunit (LSU) > LSU processome > 60S ribosomal subunit cytoplasmic maturation > maturation factor (NSA2) (2); Protein biosynthesis > ribosome biogenesis > large ribosomal subunit (LSU) > LSU processome > 60S ribosomal subunit cytoplasmic maturation > elongation-factor-like regulatory GTPase (Efl1) (1); Protein biosynthesis > ribosome biogenesis > large ribosomal subunit (LSU) > LSU processome > 60S ribosomal subunit cytoplasmic maturation > maturation factor (Sdo1) (1); Protein biosynthesis > ribosome biogenesis > large ribosomal subunit (LSU) > LSU processome > 60S ribosomal subunit cytoplasmic maturation > maturation factor (OLI2) (1); Protein biosynthesis > ribosome biogenesis > large ribosomal subunit (LSU) > LSU processome > 60S ribosomal subunit cytoplasmic maturation > maturation factor (GDP1) (1); Protein biosynthesis > ribosome biogenesis > large ribosomal subunit (LSU) > LSU processome > 60S ribosomal subunit cytoplasmic maturation > ribosome assembly factor (eIF6) (3)
